A KEGG organism pathway
Organism: Kaustia mangrovi (Prokaryotes > Bacteria > Alphaproteobacteria > Kaustia)
Derived from the reference map by orthology, which does not show that the pathway is active here.

Reactions:
di-trans,poly-cis-Undecaprenyl diphosphate => di-trans,poly-cis-Undecaprenyl phosphate. di-trans,poly-cis-Undecaprenyl diphosphate + H2O <=> di-trans,poly-cis-Undecaprenyl phosphate + Orthophosphate (R05627, EC 3.6.1.27). Catalysed by undecaprenyl-diphosphatase: HW532_07635.

This pathway is Teichoic acid biosynthesis - Kaustia mangrovi.
KEGG pathway kmn00552
Class: Metabolism > Glycan biosynthesis and metabolism
